Protein export - Spiroplasma monobiae
KEGG pathway smoo03060
Organism: Spiroplasma monobiae (Prokaryotes > Bacteria > Mycoplasmatota > Spiroplasma)
The steps and any description are KEGG's general ones. This genome's genes are matched to them by orthology.
Only part of this genome's gene assignments is listed here.
Class: Genetic Information Processing > Folding, sorting and degradation

## Genes
secA (SMONO_v1c00600): preprotein translocase subunit SecA [K03070; EC 7.4.2.8]
secG (SMONO_v1c00740): preprotein translocase subunit SecG [K03075]
secY (SMONO_v1c07300): preprotein translocase subunit SecY [K03076]
lsp (SMONO_v1c05850): signal peptidase II [K03101; EC 3.4.23.36]
ffh (SMONO_v1c02520): signal recognition particle subunit SRP54 [K03106; EC 3.6.5.4]
ftsY (SMONO_v1c06410): fused signal recognition particle receptor [K03110]
yidC (SMONO_v1c08150): YidC/Oxa1 family membrane protein insertase [K03217]
secDF (SMONO_v1c03490): SecD/SecF fusion protein [K12257]
